Citrate cycle (TCA cycle) - Gimesia algae
KEGG pathway gax00020
Organism: Gimesia algae (Prokaryotes > Bacteria > Planctomycetota > Gimesia)
The steps and any description are KEGG's general ones. This genome's genes are matched to them by orthology.
Only part of this genome's gene assignments is listed here.
Class: Metabolism > Carbohydrate metabolism

The citrate cycle (TCA cycle, Krebs cycle) is an important aerobic pathway for the final steps of the oxidation of carbohydrates and fatty acids. The cycle starts with acetyl-CoA, the activated form of acetate, derived from glycolysis and pyruvate oxidation for carbohydrates and from beta oxidation of fatty acids. The two-carbon acetyl group in acetyl-CoA is transferred to the four-carbon compound of oxaloacetate to form the six-carbon compound of citrate. In a series of reactions two carbons in citrate are oxidized to CO2 and the reaction pathway supplies NADH for use in the oxidative phosphorylation and other metabolic processes. The pathway also supplies important precursor metabolites including 2-oxoglutarate. At the end of the cycle the remaining four-carbon part is transformed back to oxaloacetate. According to the genome sequence data, many organisms seem to lack genes for the full cycle, but contain genes for specific segments.

Citrate cycle, second carbon oxidation, 2-oxoglutarate => oxaloacetate (module M00011, complete in this genome)
(1) 2-Oxoglutarate + Enzyme N6-(lipoyl)lysine => [Dihydrolipoyllysine-residue succinyltransferase] S-succinyldihydrolipoyllysine. 2-Oxoglutarate + Thiamin diphosphate <=> 3-Carboxy-1-hydroxypropyl-ThPP + CO2 (R00621, EC 1.2.4.2). Catalysed by 2-oxoglutarate dehydrogenase E1 component: sucA (Pan161_40370). Then: 3-Carboxy-1-hydroxypropyl-ThPP + Enzyme N6-(lipoyl)lysine <=> [Dihydrolipoyllysine-residue succinyltransferase] S-succinyldihydrolipoyllysine + Thiamin diphosphate (R03316, EC 1.2.4.2). Catalysed by 2-oxoglutarate dehydrogenase E1 component: sucA. Alternatively: 2-Oxoglutarate + Enzyme N6-(lipoyl)lysine <=> [Dihydrolipoyllysine-residue succinyltransferase] S-succinyldihydrolipoyllysine + CO2 (R01700, EC 1.2.4.2). Catalysed by 2-oxoglutarate dehydrogenase E1 component: sucA.
(2) [Dihydrolipoyllysine-residue succinyltransferase] S-succinyldihydrolipoyllysine <=> Succinyl-CoA + Enzyme N6-(dihydrolipoyl)lysine. Succinyl-CoA + Enzyme N6-(dihydrolipoyl)lysine <=> CoA + [Dihydrolipoyllysine-residue succinyltransferase] S-succinyldihydrolipoyllysine (R02570, EC 2.3.1.61). Catalysed by 2-oxoglutarate dehydrogenase E2 component (dihydrolipoamide succinyltransferase): sucB (Pan161_45400).
(3) Enzyme N6-(dihydrolipoyl)lysine <=> Enzyme N6-(lipoyl)lysine. Enzyme N6-(dihydrolipoyl)lysine + NAD+ <=> Enzyme N6-(lipoyl)lysine + NADH + H+ (R07618, EC 1.8.1.4). Catalysed by dihydrolipoyl dehydrogenase: lpdA (Pan161_37150), lpd_2 (Pan161_45410).
  Alternative to steps 1-2: 2-Oxoglutarate <=> Succinyl-CoA. 2 Reduced ferredoxin + Succinyl-CoA + CO2 + 2 H+ <=> 2 Oxidized ferredoxin + 2-Oxoglutarate + CoA (R01197, EC 1.2.7.11, 1.2.7.3). Catalysed by 2-oxoglutarate/2-oxoacid ferredoxin oxidoreductase subunit alpha: korA (Pan161_54760); 2-oxoglutarate/2-oxoacid ferredoxin oxidoreductase subunit beta: korB (Pan161_54750).
(4) Succinyl-CoA <=> Succinate. ATP + Succinate + CoA <=> ADP + Orthophosphate + Succinyl-CoA (R00405, EC 6.2.1.5). Catalysed by succinyl-CoA synthetase alpha subunit: sucD_2 (Pan161_21790); succinyl-CoA synthetase beta subunit: sucC (Pan161_21800).
(5) Succinate <=> Fumarate. Quinone + Succinate <=> Hydroquinone + Fumarate (R02164, EC 1.3.5.1). Catalysed by succinate dehydrogenase flavoprotein subunit: frdA (Pan161_22420); succinate dehydrogenase iron-sulfur subunit: frdB (Pan161_22410).
(6) Fumarate <=> (S)-Malate. (S)-Malate <=> Fumarate + H2O (R01082, EC 4.2.1.2). Catalysed by fumarate hydratase, class II: fumC (Pan161_02270).
(7) (S)-Malate <=> Oxaloacetate. (S)-Malate + NAD+ <=> Oxaloacetate + NADH + H+ (R00342, EC 1.1.1.37). Catalysed by malate dehydrogenase: mdh_2 (Pan161_37180).

Pyruvate oxidation, pyruvate => acetyl-CoA (module M00307, complete in this genome)
(1) Pyruvate + Thiamin diphosphate => 2-(alpha-Hydroxyethyl)thiamine diphosphate. Pyruvate + Thiamin diphosphate <=> 2-(alpha-Hydroxyethyl)thiamine diphosphate + CO2 (R00014, EC 1.2.4.1). Catalysed by pyruvate dehydrogenase E1 component subunit alpha: acoA (Pan161_53030); pyruvate dehydrogenase E1 component subunit beta: pdhB (Pan161_53020); pyruvate dehydrogenase E1 component: aceE (Pan161_37130).
(2) 2-(alpha-Hydroxyethyl)thiamine diphosphate + Enzyme N6-(lipoyl)lysine <=> [Dihydrolipoyllysine-residue acetyltransferase] S-acetyldihydrolipoyllysine + Thiamin diphosphate (R03270, EC 1.2.4.1). Catalysed by pyruvate dehydrogenase E1 component subunit alpha: acoA; pyruvate dehydrogenase E1 component subunit beta: pdhB; pyruvate dehydrogenase E1 component: aceE.
(3) [Dihydrolipoyllysine-residue acetyltransferase] S-acetyldihydrolipoyllysine <=> Acetyl-CoA + Enzyme N6-(dihydrolipoyl)lysine. Acetyl-CoA + Enzyme N6-(dihydrolipoyl)lysine <=> CoA + [Dihydrolipoyllysine-residue acetyltransferase] S-acetyldihydrolipoyllysine (R02569, EC 2.3.1.12). Catalysed by pyruvate dehydrogenase E2 component (dihydrolipoyllysine-residue acetyltransferase): aceF (Pan161_37140), pdhC (Pan161_53010).
  Alternative to steps 1-3: Pyruvate => Acetyl-CoA. Pyruvate + CoA + NAD+ <=> Acetyl-CoA + CO2 + NADH + H+ (R00209, EC 1.2.1.104). Catalysed by pyruvate dehydrogenase E1 component subunit alpha: acoA; pyruvate dehydrogenase E1 component subunit beta: pdhB; pyruvate dehydrogenase E1 component: aceE; dihydrolipoyl dehydrogenase: lpdA, lpd_2; pyruvate dehydrogenase E2 component (dihydrolipoyllysine-residue acetyltransferase): aceF, pdhC. Alternatively: 2 Reduced ferredoxin + Acetyl-CoA + CO2 + 2 H+ <=> 2 Oxidized ferredoxin + Pyruvate + CoA (R01196, EC 1.2.7.11). Catalysed by 2-oxoglutarate/2-oxoacid ferredoxin oxidoreductase subunit alpha: korA; 2-oxoglutarate/2-oxoacid ferredoxin oxidoreductase subunit beta: korB.
(4) Enzyme N6-(dihydrolipoyl)lysine <=> Enzyme N6-(lipoyl)lysine. Reaction R07618 (lpdA, lpd_2), as in step 3 of module M00011.

Citrate cycle, first carbon oxidation, oxaloacetate => 2-oxoglutarate (module M00010, complete in this genome)
(1) Oxaloacetate + Acetyl-CoA <=> Citrate. Citrate + CoA <=> Acetyl-CoA + H2O + Oxaloacetate (R00351, EC 2.3.3.1, 2.3.3.5). Catalysed by citrate synthase: citZ_2 (Pan161_55470); 2-methylcitrate synthase: prpC (Pan161_04340), citZ_1 (Pan161_48080).
(2) Citrate <=> Isocitrate. Citrate <=> cis-Aconitate + H2O (R01325, EC 4.2.1.3). Catalysed by aconitate hydratase A / 2-methylisocitrate dehydratase: acn (Pan161_22900). Then: Isocitrate <=> cis-Aconitate + H2O (R01900, EC 4.2.1.3). Catalysed by aconitate hydratase A / 2-methylisocitrate dehydratase: acn. Alternatively: Citrate <=> Isocitrate (R01324, EC 4.2.1.3). Catalysed by aconitate hydratase A / 2-methylisocitrate dehydratase: acn.
(3) Isocitrate <=> 2-Oxoglutarate. Isocitrate + NAD+ <=> 2-Oxoglutarate + CO2 + NADH + H+ (R00709, EC 1.1.1.41). Catalysed by isocitrate dehydrogenase (NAD+): icd (Pan161_62070).

Further reactions
  Oxaloacetate => Phosphoenolpyruvate. ATP + Oxaloacetate <=> ADP + Phosphoenolpyruvate + CO2 (R00341, EC 4.1.1.49). Catalysed by phosphoenolpyruvate carboxykinase (ATP): pckA (Pan161_14140).
  Pyruvate => Oxaloacetate. ATP + Pyruvate + HCO3- <=> ADP + Orthophosphate + Oxaloacetate (R00344, EC 6.4.1.1). Catalysed by pyruvate carboxylase: cfiB (Pan161_47660).

Modules complete in this genome
  Citrate cycle, first carbon oxidation, oxaloacetate => 2-oxoglutarate (M00010)
  Citrate cycle, second carbon oxidation, 2-oxoglutarate => oxaloacetate (M00011)
  Pyruvate oxidation, pyruvate => acetyl-CoA (M00307)
  Methylcitrate cycle (M00982)
